Pathway: Pentose phosphate pathway - Clostridium baratii
KEGG pathway cbv00030
Organism: Clostridium baratii (Prokaryotes > Bacteria > Clostridia > Clostridium)
Genes are placed on KEGG's reference pathway by orthology. The organism may not use every step.
Class: Metabolism > Carbohydrate metabolism

The pentose phosphate pathway is a process of glucose turnover that produces NADPH as reducing equivalents and pentoses as essential parts of nucleotides. There are two different phases in the pathway. One is irreversible oxidative phase in which glucose-6P is converted to ribulose-5P by oxidative decarboxylation, and NADPH is generated. The other is reversible non-oxidative phase in which phosphorylated sugars are interconverted to generate xylulose-5P, ribulose-5P, and ribose-5P. Phosphoribosyl pyrophosphate (PRPP) formed from ribose-5P is an activated compound used in the biosynthesis of histidine and purine/pyrimidine nucleotides. This pathway map also shows the Entner-Doudoroff pathway where 6-P-gluconate is dehydrated and then cleaved into pyruvate and glyceraldehyde-3P.

Pentose phosphate pathway (Pentose phosphate cycle) (module M00004, partly present)
Step 1: beta-D-Glucose 6-phosphate => D-Glucono-1,5-lactone 6-phosphate. Reaction R02736 or R10907. No gene is listed for this step.
Step 2: D-Glucono-1,5-lactone 6-phosphate => 6-Phospho-D-gluconate. D-Glucono-1,5-lactone 6-phosphate + H2O <=> 6-Phospho-D-gluconate (R02035, EC 3.1.1.31). Catalysed by 6-phosphogluconolactonase: U729_155.
Step 3: 6-Phospho-D-gluconate => D-Ribulose 5-phosphate. Reaction R01528 or R10221. No gene is listed for this step.
Step 4: D-Ribulose 5-phosphate <=> D-Xylulose 5-phosphate (R01529, EC 5.1.3.1). Catalysed by ribulose-phosphate 3-epimerase: rpe (U729_2837).
Step 5: From the product of step 3: D-Ribulose 5-phosphate <=> D-Ribose 5-phosphate. D-Ribose 5-phosphate <=> D-Ribulose 5-phosphate (R01056, EC 5.3.1.6). Catalysed by ribose 5-phosphate isomerase B: rpiB (U729_1618).
Step 6: D-Ribose 5-phosphate + D-Xylulose 5-phosphate <=> Sedoheptulose 7-phosphate + D-Glyceraldehyde 3-phosphate. Sedoheptulose 7-phosphate + D-Glyceraldehyde 3-phosphate <=> D-Ribose 5-phosphate + D-Xylulose 5-phosphate (R01641, EC 2.2.1.1). Catalysed by transketolase: U729_786, U729_787, U729_510, U729_511.
Step 7: Sedoheptulose 7-phosphate + D-Glyceraldehyde 3-phosphate <=> D-Erythrose 4-phosphate + D-Fructose 6-phosphate. Reaction R08575. No gene is listed for this step.
Step 8: D-Erythrose 4-phosphate + D-Xylulose 5-phosphate <=> D-Fructose 6-phosphate + D-Glyceraldehyde 3-phosphate. D-Fructose 6-phosphate + D-Glyceraldehyde 3-phosphate <=> D-Erythrose 4-phosphate + D-Xylulose 5-phosphate (R01067, EC 2.2.1.1). Catalysed by transketolase: U729_786, U729_787, U729_510, U729_511.
Step 9: D-Fructose 6-phosphate <=> alpha-D-Glucose 6-phosphate. alpha-D-Glucose 6-phosphate <=> D-Fructose 6-phosphate (R13199, EC 5.3.1.9). Catalysed by glucose-6-phosphate isomerase: pgi (U729_1496).
Step 10: alpha-D-Glucose 6-phosphate <=> beta-D-Glucose 6-phosphate (R02739, EC 5.3.1.9). Catalysed by glucose-6-phosphate isomerase: pgi.

Formaldehyde assimilation, ribulose monophosphate pathway (module M00345, partly present)
Step 1: D-Ribulose 5-phosphate + Formaldehyde <=> D-arabino-Hex-3-ulose 6-phosphate. Reaction R05338. No gene is listed for this step.
Step 2: D-arabino-Hex-3-ulose 6-phosphate <=> D-Fructose 6-phosphate. Reaction R05339. No gene is listed for this step.
Step 3: D-Fructose 6-phosphate => D-Fructose 1,6-bisphosphate. ATP + D-Fructose 6-phosphate <=> ADP + D-Fructose 1,6-bisphosphate (R00756, EC 2.7.1.11). Catalysed by 6-phosphofructokinase 1: pfkA (U729_762); ATP-dependent phosphofructokinase / diphosphate-dependent phosphofructokinase: U729_118, pfkA1 (U729_2022).
Step 4: D-Fructose 1,6-bisphosphate <=> D-Glyceraldehyde 3-phosphate. D-Fructose 1,6-bisphosphate <=> Glycerone phosphate + D-Glyceraldehyde 3-phosphate (R01068, EC 4.1.2.13). Catalysed by fructose-bisphosphate aldolase, class II: fba (U729_206).

Further reactions
  2-Dehydro-3-deoxy-6-phospho-D-gluconate <=> D-Glyceraldehyde 3-phosphate + Pyruvate (R05605, EC 4.1.2.14). Catalysed by 2-dehydro-3-deoxyphosphogluconate aldolase / (4S)-4-hydroxy-2-oxoglutarate aldolase: eda (U729_2512), eda (U729_2951).
  D-Ribose 5-phosphate <=> 5-Phospho-alpha-D-ribose 1-diphosphate. ATP + D-Ribose 5-phosphate <=> AMP + 5-Phospho-alpha-D-ribose 1-diphosphate (R01049, EC 2.7.6.1). Catalysed by ribose-phosphate pyrophosphokinase: prs (U729_1258), prs (U729_235).
  2-Dehydro-3-deoxy-D-gluconate => 2-Dehydro-3-deoxy-6-phospho-D-gluconate. ATP + 2-Dehydro-3-deoxy-D-gluconate <=> ADP + 2-Dehydro-3-deoxy-6-phospho-D-gluconate (R01541, EC 2.7.1.45). Catalysed by 2-dehydro-3-deoxygluconokinase: U729_2511, U729_2950.
  D-Glyceraldehyde 3-phosphate => 3-Phospho-D-glycerate. D-Glyceraldehyde 3-phosphate + NADP+ + H2O <=> 3-Phospho-D-glycerate + NADPH + H+ (R01058, EC 1.2.1.9). Catalysed by glyceraldehyde-3-phosphate dehydrogenase (NADP+): U729_1747, gapN (U729_1402).
  D-Fructose 6-phosphate <=> D-Fructose 1,6-bisphosphate. Diphosphate + D-Fructose 6-phosphate <=> Orthophosphate + D-Fructose 1,6-bisphosphate (R00764, EC 2.7.1.90). Catalysed by ATP-dependent phosphofructokinase / diphosphate-dependent phosphofructokinase: U729_118, pfkA1.
  alpha-D-Glucose 6-phosphate <=> beta-D-Fructose 6-phosphate (R02740, EC 5.3.1.9). Catalysed by glucose-6-phosphate isomerase: pgi.
  D-Ribose <=> D-Ribose 5-phosphate. ATP + D-Ribose <=> ADP + D-Ribose 5-phosphate (R01051, EC 2.7.1.15). Catalysed by ribokinase: rbsK (U729_2347).
  alpha-D-Ribose 1-phosphate <=> D-Ribose 5-phosphate (R01057, EC 5.4.2.2, 5.4.2.7). Catalysed by phosphoglucomutase: pgcA (U729_2882); phosphopentomutase: deoB (U729_273).
  2-Deoxy-D-ribose 1-phosphate <=> 2-Deoxy-D-ribose 5-phosphate (R02749, EC 5.4.2.7). Catalysed by phosphopentomutase: deoB.
  2-Deoxy-D-ribose 5-phosphate <=> D-Glyceraldehyde 3-phosphate. 2-Deoxy-D-ribose 5-phosphate <=> D-Glyceraldehyde 3-phosphate + Acetaldehyde (R01066, EC 4.1.2.4). Catalysed by deoxyribose-phosphate aldolase: deoC (U729_67).
  Deoxyribose <=> 2-Deoxy-D-ribose 5-phosphate. 2-Deoxy-D-ribose 5-phosphate + ADP <=> Deoxyribose + ATP (R02750, EC 2.7.1.15). Catalysed by ribokinase: rbsK.

Modules complete in this genome
  PRPP biosynthesis, ribose-5P => PRPP (M00005)
